Clusters of the STRING functional association network
Organism: Oryza punctata

Protein of unknown function DUF4666, and ER Quality Control Compartment (ERQC): A0A0E0KX93, A0A0E0KZ42, A0A0E0L2Y8, A0A0E0L573, A0A0E0LQE2
Mixed, incl. Cyclin-dependent protein kinase inhibitor SMR, and Galactose oxidase/kelch, beta-propeller: A0A0E0JJB7, A0A0E0KES2, A0A0E0KKV3, A0A0E0L5K2, A0A0E0LND9, A0A0E0M8V6
Mixed, incl. Domain of unknown function DUF1221, and Mitochondrial mRNA modification: A0A0E0JLB2, A0A0E0JQV8, A0A0E0K8K4, A0A0E0KAB7, A0A0E0LF35
PUB protein, U-box domain, plant, and Methyltransferase activity: A0A0E0JXS3, A0A0E0JZW3, A0A0E0LFN9, A0A0E0LUI4, A0A0E0M133
Mostly uncharacterized, incl. ABA/WDS induced protein, and Periplasmic binding protein: A0A0E0JTW1, A0A0E0JY63, A0A0E0K928, A0A0E0KPL2, A0A0E0KQ24, A0A0E0KUJ8, A0A0E0KYH8, A0A0E0KZC4, A0A0E0L3X8, A0A0E0L5Y5, A0A0E0L9R5, A0A0E0LC43, A0A0E0LCH2, A0A0E0LKN6, A0A0E0LLX0, A0A0E0M1H3, A0A0E0M1H9, A0A0E0M2X8, A0A0E0M4I7, A0A0E0M4L4, A0A0E0M5S5, A0A0E0MBT5, A0A0E0MCU9, A0A0E0MIZ9
Mostly uncharacterized, incl. Multicellular organismal movement, and BZR family: A0A0E0K928, A0A0E0KPL2, A0A0E0KYH8, A0A0E0KZC4, A0A0E0L5Y5, A0A0E0L9R5, A0A0E0LC43, A0A0E0LCH2, A0A0E0LLX0, A0A0E0M4I7, A0A0E0M4L4, A0A0E0M5S5, A0A0E0MBT5, A0A0E0MIZ9
Mixed, incl. BZR family, and Domain of unknown function DUF4005: A0A0E0K928, A0A0E0KZC4, A0A0E0L5Y5, A0A0E0L9R5, A0A0E0LCH2, A0A0E0M4L4, A0A0E0MBT5, A0A0E0MIZ9
Mixed, incl. ABA/WDS induced protein, and Periplasmic binding protein: A0A0E0JTW1, A0A0E0JY63, A0A0E0KQ24, A0A0E0KUJ8, A0A0E0L3X8, A0A0E0LKN6, A0A0E0M1H3, A0A0E0M1H9, A0A0E0M2X8, A0A0E0MCU9
ABA/WDS induced protein, and Phosphoenolpyruvate carboxykinase: A0A0E0JTW1, A0A0E0KUJ8, A0A0E0M1H9, A0A0E0M2X8, A0A0E0MCU9
Mixed, incl. Periplasmic binding protein, and Protein PYRICULARIA ORYZAE RESISTANCE 21: A0A0E0JY63, A0A0E0KQ24, A0A0E0L3X8, A0A0E0LKN6, A0A0E0M1H3
Mixed, incl. C-terminal to LisH motif., and Yippee domain: A0A0E0JHY8, A0A0E0JL22, A0A0E0JQI1, A0A0E0JYQ5, A0A0E0K145, A0A0E0KAZ8, A0A0E0KCD1, A0A0E0KHT9, A0A0E0KIV8, PD2, A0A0E0KYR7, A0A0E0KYS3, A0A0E0L0Y8, A0A0E0L309, A0A0E0L3R7, A0A0E0LD24, A0A0E0LDK6, A0A0E0LMQ5, A0A0E0LZ17, A0A0E0LZV7, A0A0E0M701, A0A0E0M758, A0A0E0M8F8, A0A0E0MCT5, A0A0E0MGA2, A0A0E0MHJ1, A0A0E0MJY7, A0A0E0MM28, A0A0E0MMF2
Mixed, incl. Yippee domain, and CTLH/CRA C-terminal to LisH motif domain: A0A0E0JYQ5, A0A0E0K145, A0A0E0KAZ8, A0A0E0KHT9, A0A0E0KIV8, A0A0E0KYS3, A0A0E0L0Y8, A0A0E0L3R7, A0A0E0LD24, A0A0E0LMQ5, A0A0E0LZ17, A0A0E0M701, A0A0E0M758, A0A0E0M8F8, A0A0E0MGA2, A0A0E0MHJ1, A0A0E0MM28, A0A0E0MMF2
CTLH/CRA C-terminal to LisH motif domain, and Yippee domain: A0A0E0JYQ5, A0A0E0K145, A0A0E0KAZ8, A0A0E0KHT9, A0A0E0KYS3, A0A0E0L0Y8, A0A0E0LD24, A0A0E0LMQ5, A0A0E0M701, A0A0E0M758, A0A0E0M8F8, A0A0E0MHJ1, A0A0E0MM28
CTLH/CRA C-terminal to LisH motif domain, and GID complex: A0A0E0JYQ5, A0A0E0K145, A0A0E0KAZ8, A0A0E0KYS3, A0A0E0LD24, A0A0E0M758, A0A0E0M8F8, A0A0E0MHJ1
Mixed, incl. Cyclin A/B1/B2 associated events during G2/M transition, and Serine/threonine-specific protein phosphatase/bis(5-nucleosyl)-tetraphosphatase: A0A0E0JI06, A0A0E0JJI2, A0A0E0JKH9, A0A0E0JKS9, A0A0E0JMQ4, A0A0E0JWN8, A0A0E0JXC5, A0A0E0JXI6, A0A0E0JXP3, A0A0E0K2G9, A0A0E0K6Z4, A0A0E0K994, A0A0E0KBS1, A0A0E0KGF7, A0A0E0KGU1, A0A0E0KJA8, A0A0E0KKE8, A0A0E0KNR1, A0A0E0KQ81, A0A0E0KR08, A0A0E0KS07, A0A0E0KVE3, A0A0E0KYD9, A0A0E0KYI8, A0A0E0L0F7, A0A0E0L0P5, A0A0E0L1Y1, A0A0E0L2E0, A0A0E0L4D0, A0A0E0L6I9, A0A0E0L8A1, A0A0E0L9E9, A0A0E0LAP2, A0A0E0LAQ9, A0A0E0LBS4, A0A0E0LCQ0, A0A0E0LCW3, A0A0E0LH61, A0A0E0LQR8, A0A0E0LTT1, A0A0E0LVJ6, A0A0E0LYV9, A0A0E0LZA9, A0A0E0M408, A0A0E0M729, A0A0E0M7B1, A0A0E0M7K5, A0A0E0M8R5, A0A0E0MCA5, A0A0E0MEF9, A0A0E0MJG2, A0A0E0MPN7
Mixed, incl. Yip1 domain, and Yif1 family: A0A0E0JHY8, A0A0E0JL22, A0A0E0JQI1, A0A0E0KCD1, PD2, A0A0E0KYR7, A0A0E0L309, A0A0E0LDK6, A0A0E0LZV7, A0A0E0MCT5, A0A0E0MJY7
Mixed, incl. Yip1 domain, and Yif1 family: A0A0E0JHY8, A0A0E0JL22, A0A0E0KCD1, PD2, A0A0E0MCT5, A0A0E0MJY7
Cyclin A/B1/B2 associated events during G2/M transition, and Protein phosphatase binding: A0A0E0JI06, A0A0E0JJI2, A0A0E0JKH9, A0A0E0JKS9, A0A0E0JMQ4, A0A0E0JWN8, A0A0E0JXC5, A0A0E0JXI6, A0A0E0K2G9, A0A0E0K6Z4, A0A0E0K994, A0A0E0KGF7, A0A0E0KJA8, A0A0E0KKE8, A0A0E0KQ81, A0A0E0KR08, A0A0E0KVE3, A0A0E0KYD9, A0A0E0KYI8, A0A0E0L6I9, A0A0E0L9E9, A0A0E0LAP2, A0A0E0LAQ9, A0A0E0LBS4, A0A0E0LCQ0, A0A0E0LCW3, A0A0E0LQR8, A0A0E0LYV9, A0A0E0LZA9, A0A0E0M408, A0A0E0M7K5, A0A0E0M8R5, A0A0E0MCA5, A0A0E0MEF9, A0A0E0MJG2
Mixed, incl. N-terminal protein amino acid acetylation, and GNAT domain: A0A0E0JEP6, A0A0E0JHK1, A0A0E0JL20, A0A0E0JL77, A0A0E0JLN2, A0A0E0JVA0, A0A0E0JVV3, A0A0E0K1X6, A0A0E0K3V9, A0A0E0K5S1, A0A0E0K6F7, A0A0E0K6J5, A0A0E0K9Z9, A0A0E0KHU9, A0A0E0KIR0, A0A0E0KL43, A0A0E0KRL4, A0A0E0KVQ4, A0A0E0KVX1, A0A0E0L193, A0A0E0L1E0, A0A0E0L478, A0A0E0L638, A0A0E0LJ61, A0A0E0LSZ4, A0A0E0LUH6, A0A0E0M9C6, A0A0E0MFW5, A0A0E0MG55
Mixed, incl. N-terminal protein amino acid acetylation, and FAM91 C-terminus: A0A0E0JEP6, A0A0E0JHK1, A0A0E0JL20, A0A0E0JL77, A0A0E0JLN2, A0A0E0JVA0, A0A0E0JVV3, A0A0E0K3V9, A0A0E0K5S1, A0A0E0K6F7, A0A0E0KHU9, A0A0E0KL43, A0A0E0KVQ4, A0A0E0L193, A0A0E0L1E0, A0A0E0L478, A0A0E0L638, A0A0E0LUH6, A0A0E0M9C6, A0A0E0MFW5, A0A0E0MG55
N-terminal protein amino acid acetylation, and NatA complex: A0A0E0JEP6, A0A0E0JL20, A0A0E0JL77, A0A0E0K3V9, A0A0E0K6F7, A0A0E0KHU9, A0A0E0KL43, A0A0E0KVQ4, A0A0E0L193, A0A0E0L638, A0A0E0M9C6, A0A0E0MFW5
N-terminal peptidyl-methionine acetylation: A0A0E0JEP6, A0A0E0K6F7, A0A0E0KHU9, A0A0E0L193, A0A0E0M9C6, A0A0E0MFW5
NatA complex, and N-terminal peptidyl-methionine acetylation: A0A0E0JL20, A0A0E0JL77, A0A0E0K3V9, A0A0E0KL43, A0A0E0KVQ4, A0A0E0L638
Cyclin A/B1/B2 associated events during G2/M transition, and Protein phosphatase 2A homologues, catalytic domain.: A0A0E0JI06, A0A0E0JJI2, A0A0E0JKH9, A0A0E0JKS9, A0A0E0JMQ4, A0A0E0JWN8, A0A0E0JXC5, A0A0E0JXI6, A0A0E0K2G9, A0A0E0K6Z4, A0A0E0K994, A0A0E0KJA8, A0A0E0KKE8, A0A0E0KR08, A0A0E0KYD9, A0A0E0KYI8, A0A0E0L6I9, A0A0E0L9E9, A0A0E0LAP2, A0A0E0LAQ9, A0A0E0LBS4, A0A0E0LCQ0, A0A0E0LCW3, A0A0E0LYV9, A0A0E0LZA9, A0A0E0M408, A0A0E0M7K5, A0A0E0M8R5, A0A0E0MCA5, A0A0E0MJG2
Negative cofactor 2 complex, and Transcription factor CBF/NF-Y/archaeal histone domain: A0A0E0JLN2, A0A0E0JVV3, A0A0E0L478, A0A0E0LUH6, A0A0E0MG55
Cyclin A/B1/B2 associated events during G2/M transition, and Protein phosphatase 4 complex: A0A0E0JI06, A0A0E0JJI2, A0A0E0JKS9, A0A0E0JWN8, A0A0E0JXC5, A0A0E0JXI6, A0A0E0K2G9, A0A0E0K994, A0A0E0KKE8, A0A0E0KR08, A0A0E0KYD9, A0A0E0KYI8, A0A0E0L9E9, A0A0E0LAP2, A0A0E0LAQ9, A0A0E0LBS4, A0A0E0LCQ0, A0A0E0LCW3, A0A0E0LYV9, A0A0E0LZA9, A0A0E0M408, A0A0E0M7K5, A0A0E0M8R5, A0A0E0MJG2
Acetyltransferase (GNAT) domain, and Acetyltransferase (GNAT) domain: A0A0E0K6J5, A0A0E0K9Z9, A0A0E0KRL4, A0A0E0LJ61, A0A0E0LSZ4
Cyclin A/B1/B2 associated events during G2/M transition: A0A0E0JJI2, A0A0E0JKS9, A0A0E0JWN8, A0A0E0JXC5, A0A0E0JXI6, A0A0E0K2G9, A0A0E0K994, A0A0E0KR08, A0A0E0KYD9, A0A0E0KYI8, A0A0E0LAP2, A0A0E0LBS4, A0A0E0LCQ0, A0A0E0LCW3, A0A0E0LYV9, A0A0E0M408, A0A0E0M7K5, A0A0E0M8R5
Mixed, incl. TRAMP complex, and tRNA splicing, via endonucleolytic cleavage and ligation: A0A0E0JGY7, A0A0E0JM95, A0A0E0JMX9, A0A0E0JUU8, A0A0E0K7F3, A0A0E0K802, A0A0E0K8V4, A0A0E0K8Y8, A0A0E0KAE1, A0A0E0KDF7, A0A0E0KDG0, A0A0E0KFF8, A0A0E0KHD3, A0A0E0KJW4, A0A0E0KLU4, A0A0E0KS14, A0A0E0KTQ5, A0A0E0KZT0, A0A0E0L2I6, A0A0E0L4B1, A0A0E0L4U7, A0A0E0L511, A0A0E0L7F1, A0A0E0L7F3, A0A0E0L8Z0, A0A0E0LC87, A0A0E0LG34, A0A0E0LGD2, A0A0E0LL33, A0A0E0LM67, A0A0E0LP40, A0A0E0LPT6, A0A0E0LVJ9, A0A0E0LZB5, A0A0E0M324, A0A0E0M846, A0A0E0MBP7, A0A0E0MDM4, A0A0E0MES8, A0A0E0MFZ0, A0A0E0MGW2, A0A0E0MGZ7, A0A0E0MLD4, A0A0E0MN27, A0A0E0MNX0
Mixed, incl. TRAMP complex, and tRNA splicing, via endonucleolytic cleavage and ligation: A0A0E0JGY7, A0A0E0JM95, A0A0E0JMX9, A0A0E0K7F3, A0A0E0K802, A0A0E0K8V4, A0A0E0K8Y8, A0A0E0KAE1, A0A0E0KDF7, A0A0E0KDG0, A0A0E0KFF8, A0A0E0KHD3, A0A0E0KJW4, A0A0E0KLU4, A0A0E0KS14, A0A0E0KTQ5, A0A0E0KZT0, A0A0E0L2I6, A0A0E0L4U7, A0A0E0L511, A0A0E0L7F1, A0A0E0L7F3, A0A0E0LC87, A0A0E0LG34, A0A0E0LGD2, A0A0E0LL33, A0A0E0LP40, A0A0E0LPT6, A0A0E0LZB5, A0A0E0M324, A0A0E0M846, A0A0E0MBP7, A0A0E0MDM4, A0A0E0MES8, A0A0E0MFZ0, A0A0E0MGW2, A0A0E0MGZ7, A0A0E0MLD4, A0A0E0MN27
Mixed, incl. TRAMP complex, and Macro domain: A0A0E0JGY7, A0A0E0JM95, A0A0E0JMX9, A0A0E0K7F3, A0A0E0K802, A0A0E0K8V4, A0A0E0K8Y8, A0A0E0KAE1, A0A0E0KDF7, A0A0E0KDG0, A0A0E0KFF8, A0A0E0KJW4, A0A0E0KLU4, A0A0E0KS14, A0A0E0KTQ5, A0A0E0KZT0, A0A0E0L511, A0A0E0L7F1, A0A0E0LG34, A0A0E0LGD2, A0A0E0LL33, A0A0E0LP40, A0A0E0LPT6, A0A0E0LZB5, A0A0E0M846, A0A0E0MBP7, A0A0E0MDM4, A0A0E0MES8, A0A0E0MFZ0, A0A0E0MLD4, A0A0E0MN27
Mixed, incl. TRAMP complex, and Macro domain: A0A0E0JGY7, A0A0E0JM95, A0A0E0JMX9, A0A0E0K7F3, A0A0E0K802, A0A0E0K8V4, A0A0E0KAE1, A0A0E0KDF7, A0A0E0KDG0, A0A0E0KJW4, A0A0E0KS14, A0A0E0KTQ5, A0A0E0KZT0, A0A0E0L511, A0A0E0L7F1, A0A0E0LL33, A0A0E0LP40, A0A0E0LPT6, A0A0E0LZB5, A0A0E0M846, A0A0E0MBP7, A0A0E0MDM4, A0A0E0MES8, A0A0E0MFZ0, A0A0E0MLD4, A0A0E0MN27
Mixed, incl. TRAMP complex, and Macro domain: A0A0E0JM95, A0A0E0K7F3, A0A0E0K802, A0A0E0K8V4, A0A0E0KAE1, A0A0E0KDF7, A0A0E0KDG0, A0A0E0KJW4, A0A0E0KZT0, A0A0E0L511, A0A0E0L7F1, A0A0E0LL33, A0A0E0LPT6, A0A0E0LZB5, A0A0E0M846, A0A0E0MBP7, A0A0E0MDM4, A0A0E0MES8, A0A0E0MFZ0, A0A0E0MLD4, A0A0E0MN27
TRAMP complex, and Zinc finger, CCHC-type superfamily: A0A0E0JM95, A0A0E0KDG0, A0A0E0KJW4, A0A0E0KZT0, A0A0E0LL33, A0A0E0LPT6, A0A0E0LZB5, A0A0E0MBP7, A0A0E0MDM4, A0A0E0MES8, A0A0E0MLD4, A0A0E0MN27
CTLA4 inhibitory signaling, and Serine esterase: A0A0E0JJI2, A0A0E0JXC5, A0A0E0K2G9, A0A0E0KR08, A0A0E0M408, A0A0E0M7K5
Macro domain, and tRNA 2-phosphotransferase activity: A0A0E0K802, A0A0E0K8V4, A0A0E0KDF7, A0A0E0L7F1, A0A0E0M846
Zinc-binding, and La-type HTH domain: A0A0E0K8Y8, A0A0E0KFF8, A0A0E0KLU4, A0A0E0LG34, A0A0E0LGD2
tRNA-intron endonuclease complex, and tRNA 2-phosphotransferase activity: A0A0E0L2I6, A0A0E0L4U7, A0A0E0L7F3, A0A0E0LC87, A0A0E0M324, A0A0E0MGZ7
Cupin superfamily (DUF985), and TraB/PryY-like: A0A0E0JUU8, A0A0E0L4B1, A0A0E0L8Z0, A0A0E0LVJ9, A0A0E0MNX0
Mixed, incl. Organic solute transporter Ostalpha, and Copine: A0A0E0K0E7, A0A0E0K3F2, A0A0E0K9X1, A0A0E0KKZ6, A0A0E0KRF5, A0A0E0KTX8, A0A0E0L0I6, A0A0E0L1T8, A0A0E0L4N8, A0A0E0L9G1, A0A0E0LEY4, A0A0E0LFV2, A0A0E0LIW4, A0A0E0LJY0, A0A0E0LVU0, A0A0E0LVU3, A0A0E0M3M7, A0A0E0MMH9
